A KEGG organism pathway
Organism: Candidatus Nitrosotenuis chungbukensis (Prokaryotes > Archaea > Nitrososphaerota > Nitrosotenuis)
Projected from a reference pathway through KEGG orthologs, so not all of it need apply to this organism.

## Reactions
* 5-Fluoromuconolactone => 2-Maleylacetate. 5-Fluoromuconolactone + H2O <=> 2-Maleylacetate + Hydrofluoric acid (R08120, EC 3.1.1.45). Catalysed by carboxymethylenebutenolidase: QVH35_11955.
* 4-Fluoromuconolactone => 2-Maleylacetate. 4-Fluoromuconolactone + H2O <=> 2-Maleylacetate + Hydrofluoric acid (R08121, EC 3.1.1.45). Catalysed by carboxymethylenebutenolidase: QVH35_11955.

The pathway described above: Fluorobenzoate degradation - Candidatus Nitrosotenuis chungbukensis
KEGG pathway nck00364
Class: Metabolism > Xenobiotics biodegradation and metabolism
